# Amino acid metabolism > aspartate group amino acid biosynthesis > aspartate-derived amino acids > lysine > hydroxy-tetrahydrodihydrodipicolinate reductase

Organism: Spirodela polyrhiza
Source: MapMan bin assignment (MapMan store resource 545)

Genes assigned to this bin (1):
- spipo3g0087300

Identifier: 4.2.2.3.2
Parent bin: Amino acid metabolism > aspartate group amino acid biosynthesis > aspartate-derived amino acids > lysine
